Pinene, camphor and geraniol degradation - Lacinutrix venerupis
KEGG pathway lvn00907
Organism: Lacinutrix venerupis (Prokaryotes > Bacteria > Bacteroidota > Lacinutrix)
Genes are placed on KEGG's reference pathway by orthology. The organism may not use every step.
Class: Metabolism > Metabolism of terpenoids and polyketides

Reactions
  3-Hydroxy-3-(4-methylpent-3-en-1-yl)glutaryl-CoA => 7-Methyl-3-oxo-6-octenoyl-CoA. 3-Hydroxy-3-(4-methylpent-3-en-1-yl)glutaryl-CoA <=> 7-Methyl-3-oxo-6-octenoyl-CoA + Acetate (R08090, EC 4.1.3.4). Catalysed by hydroxymethylglutaryl-CoA lyase: BWR22_10285.
  7-Methyl-3-oxo-6-octenoyl-CoA => 5-Methylhex-4-enoyl-CoA. 7-Methyl-3-oxo-6-octenoyl-CoA + CoA <=> 5-Methylhex-4-enoyl-CoA + Acetyl-CoA (R08091, EC 2.3.1.16). Catalysed by acetyl-CoA acyltransferase: BWR22_05550.
  5-Methyl-3-oxo-4-hexenoyl-CoA => 3-Methylcrotonyl-CoA. 5-Methyl-3-oxo-4-hexenoyl-CoA + CoA <=> 3-Methylcrotonyl-CoA + Acetyl-CoA (R08095, EC 2.3.1.16). Catalysed by acetyl-CoA acyltransferase: BWR22_05550.
